D-alanine biosynthesis in Bergeriella denitrificans

Class: Amino-acid biosynthesis. Proteins placed by automatic annotation (unreviewed entries).

Sub-pathway: D-alanine from L-alanine
Step 1 of 1: alanine racemase (EC 5.1.1.1). Genes: alr (NCTC10295_00890, A0A378UFH1)
  L-alanine = D-alanine [RHEA:20249]
